Organism: Oryza sativa Japonica Group
Source: MapMan bin assignment (MapMan store resource 541)

Genes assigned to this bin (1):
- LOC4343420 (protein disulfide isomerase-like 5-4)

MapMan bin: Vesicle trafficking > retrograde trafficking > protein cargo receptor activities > cargo receptor (PDI-C)
Identifier: 22.2.2.3
Parent bin: Vesicle trafficking > retrograde trafficking > protein cargo receptor activities
